A KEGG organism pathway
Organism: Methanothermobacter sp. THM-1 (Prokaryotes > Archaea > Methanobacteriota > Methanothermobacter)
Projected from a reference pathway through KEGG orthologs, so not all of it need apply to this organism.

Reaction sequence 1 (genes listed for only part of it)
Step 1: Oxaloacetate => Phosphoenolpyruvate. Reaction R00431 or R00726 or R00341. No gene is listed for this step.
Step 2: Phosphoenolpyruvate <=> 2-Phospho-D-glycerate. 2-Phospho-D-glycerate <=> Phosphoenolpyruvate + H2O (R00658, EC 4.2.1.11). Catalysed by enolase 1/2/3: eno (FZP57_02355).
Step 3: 2-Phospho-D-glycerate <=> 3-Phospho-D-glycerate (R01518, EC 5.4.2.12). Catalysed by 2,3-bisphosphoglycerate-independent phosphoglycerate mutase: FZP57_00580, FZP57_03840.
Step 4: 3-Phospho-D-glycerate <=> 3-Phospho-D-glyceroyl phosphate. ATP + 3-Phospho-D-glycerate <=> ADP + 3-Phospho-D-glyceroyl phosphate (R01512, EC 2.7.2.3). Catalysed by phosphoglycerate kinase: pgk (FZP57_06830).
Step 5: 3-Phospho-D-glyceroyl phosphate <=> D-Glyceraldehyde 3-phosphate. D-Glyceraldehyde 3-phosphate + Orthophosphate + NAD+ <=> 3-Phospho-D-glyceroyl phosphate + NADH + H+ (R01061, EC 1.2.1.59). Catalysed by glyceraldehyde-3-phosphate dehydrogenase (NAD(P)+) (phosphorylating): FZP57_06665. Alternatively: D-Glyceraldehyde 3-phosphate + Orthophosphate + NADP+ <=> 3-Phospho-D-glyceroyl phosphate + NADPH + H+ (R01063, EC 1.2.1.59). Catalysed by glyceraldehyde-3-phosphate dehydrogenase (NAD(P)+) (phosphorylating): FZP57_06665.
Step 6: D-Glyceraldehyde 3-phosphate <=> Glycerone phosphate (R01015, EC 5.3.1.1). Catalysed by triosephosphate isomerase (TIM): tpiA (FZP57_06825).
Step 7: Glycerone phosphate + D-Glyceraldehyde 3-phosphate <=> D-Fructose 1,6-bisphosphate. D-Fructose 1,6-bisphosphate <=> Glycerone phosphate + D-Glyceraldehyde 3-phosphate (R01068, EC 4.1.2.13). Catalysed by fructose 1,6-bisphosphate aldolase/phosphatase: FZP57_01010; fructose-bisphosphate aldolase / 2-amino-3,7-dideoxy-D-threo-hept-6-ulosonate synthase: FZP57_04495.
Step 8: D-Fructose 1,6-bisphosphate => D-Fructose 6-phosphate. D-Fructose 1,6-bisphosphate + H2O <=> D-Fructose 6-phosphate + Orthophosphate (R00762, EC 3.1.3.11). Catalysed by fructose 1,6-bisphosphate aldolase/phosphatase: FZP57_01010.

Further reactions
* Pyruvate <=> Acetyl-CoA. 2 Reduced ferredoxin + Acetyl-CoA + CO2 + 2 H+ <=> 2 Oxidized ferredoxin + Pyruvate + CoA (R01196, EC 1.2.7.1, 1.2.7.11). Catalysed by pyruvate ferredoxin oxidoreductase alpha subunit: porA (FZP57_01280); pyruvate ferredoxin oxidoreductase beta subunit: FZP57_01275; pyruvate ferredoxin oxidoreductase delta subunit: FZP57_01180, FZP57_01285; pyruvate ferredoxin oxidoreductase gamma subunit: FZP57_01290; 2-oxoglutarate/2-oxoacid ferredoxin oxidoreductase subunit alpha: FZP57_04325, FZP57_06785; 2-oxoglutarate/2-oxoacid ferredoxin oxidoreductase subunit beta: FZP57_06790.
* Enzyme N6-(dihydrolipoyl)lysine <=> Enzyme N6-(lipoyl)lysine. Enzyme N6-(dihydrolipoyl)lysine + NAD+ <=> Enzyme N6-(lipoyl)lysine + NADH + H+ (R07618, EC 1.8.1.4). Catalysed by dihydrolipoyl dehydrogenase: FZP57_00845.
* Pyruvate <=> Phosphoenolpyruvate. ATP + Pyruvate + H2O <=> AMP + Phosphoenolpyruvate + Orthophosphate (R00199, EC 2.7.9.2). Catalysed by pyruvate, water dikinase: FZP57_04030, ppsA (FZP57_07220).
* Acetate => Acetyl-CoA. ATP + Acetate + CoA <=> AMP + Diphosphate + Acetyl-CoA (R00235, EC 6.2.1.1). Catalysed by acetyl-CoA synthetase: acs (FZP57_02990), FZP57_05115.
* D-Glucose 1-phosphate <=> alpha-D-Glucose 6-phosphate (R00959, EC 5.4.2.2). Catalysed by phosphomannomutase / phosphoglucomutase: glmM (FZP57_00545), FZP57_01385.

Compounds on the reference map, across all species
Pyruvate; Acetyl-CoA; D-Glucose; Acetate; Oxaloacetate; Thiamin diphosphate; Phosphoenolpyruvate; Acetaldehyde; D-Fructose 6-phosphate; D-Glucose 1-phosphate; Glycerone phosphate; D-Glyceraldehyde 3-phosphate; (S)-Lactate; 3-Phospho-D-glycerate; beta-D-Glucose; 3-Phospho-D-glyceroyl phosphate; alpha-D-Glucose; D-Fructose 1,6-bisphosphate; Ethanol; 2-Phospho-D-glycerate; alpha-D-Glucose 6-phosphate; 2,3-Bisphospho-D-glycerate; beta-D-Glucose 6-phosphate; Salicin; 2-(alpha-Hydroxyethyl)thiamine diphosphate; Arbutin; Arbutin 6-phosphate; Salicin 6-phosphate; Enzyme N6-(lipoyl)lysine; Enzyme N6-(dihydrolipoyl)lysine; [Dihydrolipoyllysine-residue acetyltransferase] S-acetyldihydrolipoyllysine

This pathway is Glycolysis / Gluconeogenesis - Methanothermobacter sp. THM-1.
KEGG pathway mthm00010
Class: Metabolism > Carbohydrate metabolism

Glycolysis is the process of converting glucose into pyruvate and generating small amounts of ATP (energy) and NADH (reducing power). It is a central pathway that produces important precursor metabolites: six-carbon compounds of glucose-6P and fructose-6P and three-carbon compounds of glycerone-P, glyceraldehyde-3P, glycerate-3P, phosphoenolpyruvate, and pyruvate. Acetyl-CoA, another important precursor metabolite, is produced by oxidative decarboxylation of pyruvate. When the enzyme genes of this pathway are examined in completely sequenced genomes, the reaction steps of three-carbon compounds from glycerone-P to pyruvate form a conserved core module, which is found in almost all organisms and which sometimes contains operon structures in bacterial genomes. Gluconeogenesis is a synthesis pathway of glucose from noncarbohydrate precursors. It is essentially a reversal of glycolysis with minor variations of alternative paths.

Modules complete in this genome
* Pyruvate oxidation, pyruvate => acetyl-CoA (M00307)

Related pathways
* Citrate cycle (TCA cycle); Pentose phosphate pathway; Starch and sucrose metabolism; Pyruvate metabolism; Propanoate metabolism; Carbon fixation by Calvin cycle
